FCN1: predicted functional interactions
Reactome functional interaction network. Organism: Homo sapiens.

- FCN1 has a predicted functional interaction (classifier score) with FCN2 (0.93).